A KEGG organism pathway
Organism: Mus musculus (house mouse) (Eukaryotes > Animals > Mammals > Rodents)

[Reactions]
* Naphthalene => (1S,2R)-Naphthalene 1,2-oxide + (1R,2S)-Naphthalene 1,2-oxide. Naphthalene + NADPH + Oxygen + H+ <=> (1R,2S)-Naphthalene 1,2-oxide + NADP+ + H2O (R07000, EC 1.14.14.1, 1.14.14.-). Catalysed by cytochrome P450 family 1 subfamily A1: Cyp1a1 (13076); cytochrome P450 family 1 subfamily A2: Cyp1a2 (13077); cytochrome P450 family 2 subfamily E1: Cyp2e1 (13106); cytochrome P450 family 2 subfamily F: Cyp2f2 (13107); cytochrome P450 family 2 subfamily S1: Cyp2s1 (74134).
* (1R,2S)-Naphthalene 1,2-oxide => (1R)-Hydroxy-(2R)-glutathionyl-1,2-dihydronaphthalene. (1R,2S)-Naphthalene 1,2-oxide + Glutathione <=> (1R)-Hydroxy-(2R)-glutathionyl-1,2-dihydronaphthalene (R07002, EC 2.5.1.18). Catalysed by glutathione S-transferase: Gsta13 (100042295), Gsta5 (100042314), Gstt3 (103140), Gsta1 (14857), Gsta2 (14858), Gsta3 (14859), Gsta4 (14860), Gstm1 (14862), Gstm2 (14863), Gstm3 (14864), Gstm4 (14865), Gstm5 (14866), Gstm6 (14867), Gstt1 (14871), Gstt2 (14872), Gsto1 (14873), Mgst2 (211666), Mgst1 (56615), Mgst3 (66447), Gsto2 (68214), Gstm7 (68312), Gstt4 (75886); prostaglandin-H2 D-isomerase / glutathione transferase: Hpgds (54486); glutathione S-transferase kappa 1: Gstk1 (76263); glutathione S-transferase P: Gstp-ps (100042625), Gstp2 (14869), Gstp1 (14870), Gstp3 (225884).
* (1R,2S)-Naphthalene 1,2-oxide => 1,2-Dihydronaphthalene-1,2-diol. (1R,2S)-Naphthalene 1,2-oxide + H2O <=> 1,2-Dihydronaphthalene-1,2-diol (R07013, EC 3.3.2.9). Catalysed by microsomal epoxide hydrolase: Ephx1 (13849).
* 1,2-Dihydronaphthalene-1,2-diol => Naphthalene-1,2-diol. 1,2-Dihydronaphthalene-1,2-diol + NADP+ <=> Naphthalene-1,2-diol + NADPH + H+ (R07015, EC 1.3.1.20). Catalysed by dihydrodiol dehydrogenase / D-xylose 1-dehydrogenase (NADP): Dhdh (71755); 20alpha/3alpha-hydroxysteroid dehydrogenase / dihydrodiol dehydrogenase: Akr1c21 (77337).
* (1S,2R)-Naphthalene 1,2-oxide => (1R)-Glutathionyl-(2R)-hydroxy-1,2-dihydronaphthalene. (1S,2R)-Naphthalene 1,2-oxide + Glutathione <=> (1R)-Glutathionyl-(2R)-hydroxy-1,2-dihydronaphthalene (R07003, EC 2.5.1.18). Catalysed by glutathione S-transferase: Gsta13, Gsta5, Gstt3, Gsta1, Gsta2, Gsta3, Gsta4, Gstm1, Gstm2, Gstm3, Gstm4, Gstm5, Gstm6, Gstt1, Gstt2, Gsto1, Mgst2, Mgst1, Mgst3, Gsto2, Gstm7, Gstt4; prostaglandin-H2 D-isomerase / glutathione transferase: Hpgds; glutathione S-transferase kappa 1: Gstk1; glutathione S-transferase P: Gstp-ps, Gstp2, Gstp1, Gstp3.
* (1S,2R)-Naphthalene 1,2-oxide => (1S)-Hydroxy-(2S)-glutathionyl-1,2-dihydronaphthalene. (1S,2R)-Naphthalene 1,2-oxide + Glutathione <=> (1S)-Hydroxy-(2S)-glutathionyl-1,2-dihydronaphthalene (R07004, EC 2.5.1.18). Catalysed by glutathione S-transferase: Gsta13, Gsta5, Gstt3, Gsta1, Gsta2, Gsta3, Gsta4, Gstm1, Gstm2, Gstm3, Gstm4, Gstm5, Gstm6, Gstt1, Gstt2, Gsto1, Mgst2, Mgst1, Mgst3, Gsto2, Gstm7, Gstt4; prostaglandin-H2 D-isomerase / glutathione transferase: Hpgds; glutathione S-transferase kappa 1: Gstk1; glutathione S-transferase P: Gstp-ps, Gstp2, Gstp1, Gstp3.
* (1S,2R)-Naphthalene 1,2-oxide => 1,2-Dihydronaphthalene-1,2-diol. (1S,2R)-Naphthalene 1,2-oxide + H2O <=> 1,2-Dihydronaphthalene-1,2-diol (R07014, EC 3.3.2.9). Catalysed by microsomal epoxide hydrolase: Ephx1.
* Naphthalene => (1S,2R)-Naphthalene 1,2-oxide + (1R,2S)-Naphthalene 1,2-oxide. Naphthalene + NADPH + Oxygen + H+ <=> (1S,2R)-Naphthalene 1,2-oxide + NADP+ + H2O (R07001, EC 1.14.14.1, 1.14.14.-). Catalysed by cytochrome P450 family 1 subfamily A1: Cyp1a1; cytochrome P450 family 1 subfamily A2: Cyp1a2; cytochrome P450 family 2 subfamily E1: Cyp2e1; cytochrome P450 family 2 subfamily F: Cyp2f2; cytochrome P450 family 2 subfamily S1: Cyp2s1.
* 1-Nitronaphthalene => 1-Nitronaphthalene-5,6-oxide + 1-Nitronaphthalene-7,8-oxide. 1-Nitronaphthalene + NADPH + Oxygen + H+ <=> 1-Nitronaphthalene-7,8-oxide + NADP+ + H2O (R07021, EC 1.14.14.1, 1.14.14.-). Catalysed by cytochrome P450 family 1 subfamily A1: Cyp1a1; cytochrome P450 family 1 subfamily A2: Cyp1a2; cytochrome P450 family 2 subfamily E1: Cyp2e1.
* 1-Nitronaphthalene-7,8-oxide => 1-Nitro-7-hydroxy-8-glutathionyl-7,8-dihydronaphthalene. 1-Nitronaphthalene-7,8-oxide + Glutathione <=> 1-Nitro-7-hydroxy-8-glutathionyl-7,8-dihydronaphthalene (R07023, EC 2.5.1.18). Catalysed by glutathione S-transferase: Gsta13, Gsta5, Gstt3, Gsta1, Gsta2, Gsta3, Gsta4, Gstm1, Gstm2, Gstm3, Gstm4, Gstm5, Gstm6, Gstt1, Gstt2, Gsto1, Mgst2, Mgst1, Mgst3, Gsto2, Gstm7, Gstt4; prostaglandin-H2 D-isomerase / glutathione transferase: Hpgds; glutathione S-transferase kappa 1: Gstk1; glutathione S-transferase P: Gstp-ps, Gstp2, Gstp1, Gstp3.
* 1-Nitronaphthalene-7,8-oxide => 1-Nitro-7-glutathionyl-8-hydroxy-7,8-dihydronaphthalene. 1-Nitronaphthalene-7,8-oxide + Glutathione <=> 1-Nitro-7-glutathionyl-8-hydroxy-7,8-dihydronaphthalene (R07024, EC 2.5.1.18). Catalysed by glutathione S-transferase: Gsta13, Gsta5, Gstt3, Gsta1, Gsta2, Gsta3, Gsta4, Gstm1, Gstm2, Gstm3, Gstm4, Gstm5, Gstm6, Gstt1, Gstt2, Gsto1, Mgst2, Mgst1, Mgst3, Gsto2, Gstm7, Gstt4; prostaglandin-H2 D-isomerase / glutathione transferase: Hpgds; glutathione S-transferase kappa 1: Gstk1; glutathione S-transferase P: Gstp-ps, Gstp2, Gstp1, Gstp3.
* 1-Nitronaphthalene-5,6-oxide => 1-Nitro-5-hydroxy-6-glutathionyl-5,6-dihydronaphthalene. 1-Nitronaphthalene-5,6-oxide + Glutathione <=> 1-Nitro-5-hydroxy-6-glutathionyl-5,6-dihydronaphthalene (R07025, EC 2.5.1.18). Catalysed by glutathione S-transferase: Gsta13, Gsta5, Gstt3, Gsta1, Gsta2, Gsta3, Gsta4, Gstm1, Gstm2, Gstm3, Gstm4, Gstm5, Gstm6, Gstt1, Gstt2, Gsto1, Mgst2, Mgst1, Mgst3, Gsto2, Gstm7, Gstt4; prostaglandin-H2 D-isomerase / glutathione transferase: Hpgds; glutathione S-transferase kappa 1: Gstk1; glutathione S-transferase P: Gstp-ps, Gstp2, Gstp1, Gstp3.
* 1-Nitronaphthalene-5,6-oxide => 1-Nitro-5-glutathionyl-6-hydroxy-5,6-dihydronaphthalene. 1-Nitronaphthalene-5,6-oxide + Glutathione <=> 1-Nitro-5-glutathionyl-6-hydroxy-5,6-dihydronaphthalene (R07026, EC 2.5.1.18). Catalysed by glutathione S-transferase: Gsta13, Gsta5, Gstt3, Gsta1, Gsta2, Gsta3, Gsta4, Gstm1, Gstm2, Gstm3, Gstm4, Gstm5, Gstm6, Gstt1, Gstt2, Gsto1, Mgst2, Mgst1, Mgst3, Gsto2, Gstm7, Gstt4; prostaglandin-H2 D-isomerase / glutathione transferase: Hpgds; glutathione S-transferase kappa 1: Gstk1; glutathione S-transferase P: Gstp-ps, Gstp2, Gstp1, Gstp3.
* 1-Nitronaphthalene-5,6-oxide => 1-Nitro-5,6-dihydroxy-dihydronaphthalene. 1-Nitronaphthalene-5,6-oxide + H2O <=> 1-Nitro-5,6-dihydroxy-dihydronaphthalene (R07027, EC 3.3.2.9). Catalysed by microsomal epoxide hydrolase: Ephx1.
* 1-Nitronaphthalene => 1-Nitronaphthalene-5,6-oxide + 1-Nitronaphthalene-7,8-oxide. 1-Nitronaphthalene + NADPH + Oxygen + H+ <=> 1-Nitronaphthalene-5,6-oxide + NADP+ + H2O (R07022, EC 1.14.14.1, 1.14.14.-). Catalysed by cytochrome P450 family 1 subfamily A1: Cyp1a1; cytochrome P450 family 1 subfamily A2: Cyp1a2; cytochrome P450 family 2 subfamily E1: Cyp2e1.
* Bromobenzene => Bromobenzene-3,4-oxide. Bromobenzene + NADPH + Oxygen + H+ <=> Bromobenzene-3,4-oxide + NADP+ + H2O (R07066, EC 1.14.14.-). Catalysed by cytochrome P450 family 2 subfamily E1: Cyp2e1.
* Bromobenzene-3,4-oxide => 3,4-Dihydro-3-hydroxy-4-S-glutathionyl bromobenzene. Bromobenzene-3,4-oxide + Glutathione <=> 3,4-Dihydro-3-hydroxy-4-S-glutathionyl bromobenzene (R07069, EC 2.5.1.18). Catalysed by glutathione S-transferase: Gsta13, Gsta5, Gstt3, Gsta1, Gsta2, Gsta3, Gsta4, Gstm1, Gstm2, Gstm3, Gstm4, Gstm5, Gstm6, Gstt1, Gstt2, Gsto1, Mgst2, Mgst1, Mgst3, Gsto2, Gstm7, Gstt4; prostaglandin-H2 D-isomerase / glutathione transferase: Hpgds; glutathione S-transferase kappa 1: Gstk1; glutathione S-transferase P: Gstp-ps, Gstp2, Gstp1, Gstp3.
* Bromobenzene-3,4-oxide => Bromobenzene-3,4-dihydrodiol. Bromobenzene-3,4-oxide + H2O <=> Bromobenzene-3,4-dihydrodiol (R07071, EC 3.3.2.9). Catalysed by microsomal epoxide hydrolase: Ephx1.
* 4-Bromophenol => 4-Bromophenol-2,3-epoxide. 4-Bromophenol + NADPH + Oxygen + H+ <=> 4-Bromophenol-2,3-epoxide + NADP+ + H2O (R07075, EC 1.14.14.-). Catalysed by cytochrome P450 family 2 subfamily E1: Cyp2e1.
* Bromobenzene => Bromobenzene-2,3-oxide. Bromobenzene + NADPH + Oxygen + H+ <=> Bromobenzene-2,3-oxide + NADP+ + H2O (R07068, EC 1.14.14.-). Catalysed by cytochrome P450 family 2 subfamily E1: Cyp2e1.
* Bromobenzene-2,3-oxide => 2,3-Dihydro-2-S-glutathionyl-3-hydroxy bromobenzene. Bromobenzene-2,3-oxide + Glutathione <=> 2,3-Dihydro-2-S-glutathionyl-3-hydroxy bromobenzene (R07070, EC 2.5.1.18). Catalysed by glutathione S-transferase: Gsta13, Gsta5, Gstt3, Gsta1, Gsta2, Gsta3, Gsta4, Gstm1, Gstm2, Gstm3, Gstm4, Gstm5, Gstm6, Gstt1, Gstt2, Gsto1, Mgst2, Mgst1, Mgst3, Gsto2, Gstm7, Gstt4; prostaglandin-H2 D-isomerase / glutathione transferase: Hpgds; glutathione S-transferase kappa 1: Gstk1; glutathione S-transferase P: Gstp-ps, Gstp2, Gstp1, Gstp3.
* Bromobenzene-2,3-oxide => Bromobenzene-2,3-dihydrodiol. Bromobenzene-2,3-oxide + H2O <=> Bromobenzene-2,3-dihydrodiol (R07072, EC 3.3.2.9). Catalysed by microsomal epoxide hydrolase: Ephx1.
* Benzo[a]pyrene => Benzo[a]pyrene-4,5-oxide + Benzo[a]pyrene-9,10-oxide + Benzo[a]pyrene-7,8-oxide. Benzo[a]pyrene + NADPH + Oxygen + H+ <=> Benzo[a]pyrene-9,10-oxide + NADP+ + H2O (R07079, EC 1.14.14.1). Catalysed by cytochrome P450 family 1 subfamily A1: Cyp1a1; cytochrome P450 family 1 subfamily B1: Cyp1b1 (13078).
* Benzo[a]pyrene-7,8-oxide => Benzo[a]pyrene-7,8-dihydrodiol. Benzo[a]pyrene-7,8-oxide + H2O <=> Benzo[a]pyrene-7,8-dihydrodiol (R07082, EC 3.3.2.9). Catalysed by microsomal epoxide hydrolase: Ephx1.
* Benzo[a]pyrene-7,8-dihydrodiol => 7,8-Dihydro-7-hydroxy-8-S-glutathionyl-benzo[a]pyrene. Benzo[a]pyrene-7,8-dihydrodiol + Glutathione <=> 7,8-Dihydro-7-hydroxy-8-S-glutathionyl-benzo[a]pyrene + H2O (R07084, EC 2.5.1.18). Catalysed by glutathione S-transferase: Gsta13, Gsta5, Gstt3, Gsta1, Gsta2, Gsta3, Gsta4, Gstm1, Gstm2, Gstm3, Gstm4, Gstm5, Gstm6, Gstt1, Gstt2, Gsto1, Mgst2, Mgst1, Mgst3, Gsto2, Gstm7, Gstt4; prostaglandin-H2 D-isomerase / glutathione transferase: Hpgds; glutathione S-transferase kappa 1: Gstk1; glutathione S-transferase P: Gstp-ps, Gstp2, Gstp1, Gstp3.
* Benzo[a]pyrene-7,8-dihydrodiol => Benzo[a]pyrene-7,8-dihydrodiol-9,10-oxide. Benzo[a]pyrene-7,8-dihydrodiol + NADPH + Oxygen + H+ <=> Benzo[a]pyrene-7,8-dihydrodiol-9,10-oxide + NADP+ + H2O (R07085, EC 1.14.14.1). Catalysed by cytochrome P450 family 1 subfamily A1: Cyp1a1; cytochrome P450 family 1 subfamily B1: Cyp1b1.
* 9-Hydroxybenzo[a]pyrene => 9-Hydroxybenzo[a]pyrene-4,5-oxide. 9-Hydroxybenzo[a]pyrene + NADPH + Oxygen + H+ <=> 9-Hydroxybenzo[a]pyrene-4,5-oxide + NADP+ + H2O (R07087, EC 1.14.14.1). Catalysed by cytochrome P450 family 1 subfamily A1: Cyp1a1; cytochrome P450 family 1 subfamily B1: Cyp1b1.
* Benzo[a]pyrene-4,5-oxide => 4,5-Dihydro-4-hydroxy-5-S-glutathionyl-benzo[a]pyrene. Benzo[a]pyrene-4,5-oxide + Glutathione <=> 4,5-Dihydro-4-hydroxy-5-S-glutathionyl-benzo[a]pyrene (R07083, EC 2.5.1.18). Catalysed by glutathione S-transferase: Gsta13, Gsta5, Gstt3, Gsta1, Gsta2, Gsta3, Gsta4, Gstm1, Gstm2, Gstm3, Gstm4, Gstm5, Gstm6, Gstt1, Gstt2, Gsto1, Mgst2, Mgst1, Mgst3, Gsto2, Gstm7, Gstt4; prostaglandin-H2 D-isomerase / glutathione transferase: Hpgds; glutathione S-transferase kappa 1: Gstk1; glutathione S-transferase P: Gstp-ps, Gstp2, Gstp1, Gstp3.
* Benzo[a]pyrene => Benzo[a]pyrene-4,5-oxide + Benzo[a]pyrene-9,10-oxide + Benzo[a]pyrene-7,8-oxide. Benzo[a]pyrene + NADPH + Oxygen + H+ <=> Benzo[a]pyrene-7,8-oxide + NADP+ + H2O (R07080, EC 1.14.14.1). Catalysed by cytochrome P450 family 1 subfamily A1: Cyp1a1; cytochrome P450 family 1 subfamily B1: Cyp1b1.
* Benzo[a]pyrene => Benzo[a]pyrene-4,5-oxide + Benzo[a]pyrene-9,10-oxide + Benzo[a]pyrene-7,8-oxide. Benzo[a]pyrene + NADPH + Oxygen + H+ <=> Benzo[a]pyrene-4,5-oxide + NADP+ + H2O (R07081, EC 1.14.14.1). Catalysed by cytochrome P450 family 1 subfamily A1: Cyp1a1; cytochrome P450 family 1 subfamily B1: Cyp1b1.
* 1,1-Dichloroethylene => 2,2-Dichloroacetaldehyde. 1,1-Dichloroethylene + NADPH + Oxygen + H+ <=> 2,2-Dichloroacetaldehyde + NADP+ + H2O (R07088, EC 1.14.14.-). Catalysed by cytochrome P450 family 2 subfamily E1: Cyp2e1.
* 2,2-Dichloroacetaldehyde => S-(2,2-Dichloro-1-hydroxy)ethyl glutathione. 2,2-Dichloroacetaldehyde + Glutathione <=> S-(2,2-Dichloro-1-hydroxy)ethyl glutathione (R07091, EC 2.5.1.18). Catalysed by glutathione S-transferase: Gsta13, Gsta5, Gstt3, Gsta1, Gsta2, Gsta3, Gsta4, Gstm1, Gstm2, Gstm3, Gstm4, Gstm5, Gstm6, Gstt1, Gstt2, Gsto1, Mgst2, Mgst1, Mgst3, Gsto2, Gstm7, Gstt4; prostaglandin-H2 D-isomerase / glutathione transferase: Hpgds; glutathione S-transferase kappa 1: Gstk1; glutathione S-transferase P: Gstp-ps, Gstp2, Gstp1, Gstp3.
* 1,1-Dichloroethylene => 1,1-Dichloroethylene epoxide. 1,1-Dichloroethylene + NADPH + Oxygen + H+ <=> 1,1-Dichloroethylene epoxide + NADP+ + H2O (R07089, EC 1.14.14.-). Catalysed by cytochrome P450 family 2 subfamily E1: Cyp2e1.
* 1,1-Dichloroethylene epoxide => 2-(S-Glutathionyl)acetyl chloride. 1,1-Dichloroethylene epoxide + Glutathione <=> 2-(S-Glutathionyl)acetyl chloride + Hydrochloric acid (R07092, EC 2.5.1.18). Catalysed by glutathione S-transferase: Gsta13, Gsta5, Gstt3, Gsta1, Gsta2, Gsta3, Gsta4, Gstm1, Gstm2, Gstm3, Gstm4, Gstm5, Gstm6, Gstt1, Gstt2, Gsto1, Mgst2, Mgst1, Mgst3, Gsto2, Gstm7, Gstt4; prostaglandin-H2 D-isomerase / glutathione transferase: Hpgds; glutathione S-transferase kappa 1: Gstk1; glutathione S-transferase P: Gstp-ps, Gstp2, Gstp1, Gstp3.
* 2-(S-Glutathionyl)acetyl chloride => 2-(S-Glutathionyl)acetyl glutathione. 2-(S-Glutathionyl)acetyl chloride + Glutathione <=> 2-(S-Glutathionyl)acetyl glutathione + Hydrochloric acid (R07094, EC 2.5.1.18). Catalysed by glutathione S-transferase: Gsta13, Gsta5, Gstt3, Gsta1, Gsta2, Gsta3, Gsta4, Gstm1, Gstm2, Gstm3, Gstm4, Gstm5, Gstm6, Gstt1, Gstt2, Gsto1, Mgst2, Mgst1, Mgst3, Gsto2, Gstm7, Gstt4; prostaglandin-H2 D-isomerase / glutathione transferase: Hpgds; glutathione S-transferase kappa 1: Gstk1; glutathione S-transferase P: Gstp-ps, Gstp2, Gstp1, Gstp3.
* 1,1-Dichloroethylene => Chloroacetyl chloride. 1,1-Dichloroethylene + NADPH + Oxygen + H+ <=> Chloroacetyl chloride + NADP+ + H2O (R07090, EC 1.14.14.-). Catalysed by cytochrome P450 family 2 subfamily E1: Cyp2e1.
* Chloroacetyl chloride => S-(2-Chloroacetyl)glutathione. Chloroacetyl chloride + Glutathione <=> S-(2-Chloroacetyl)glutathione + Hydrochloric acid (R07093, EC 2.5.1.18). Catalysed by glutathione S-transferase: Gsta13, Gsta5, Gstt3, Gsta1, Gsta2, Gsta3, Gsta4, Gstm1, Gstm2, Gstm3, Gstm4, Gstm5, Gstm6, Gstt1, Gstt2, Gsto1, Mgst2, Mgst1, Mgst3, Gsto2, Gstm7, Gstt4; prostaglandin-H2 D-isomerase / glutathione transferase: Hpgds; glutathione S-transferase kappa 1: Gstk1; glutathione S-transferase P: Gstp-ps, Gstp2, Gstp1, Gstp3.
* Trichloroethene => TCE epoxide. Trichloroethene + NADPH + Oxygen + H+ <=> TCE epoxide + NADP+ + H2O (R07098, EC 1.14.14.1, 1.14.14.-). Catalysed by cytochrome P450 family 1 subfamily A1: Cyp1a1; cytochrome P450 family 1 subfamily A2: Cyp1a2; cytochrome P450 family 2 subfamily E1: Cyp2e1.
* Trichloroethene <=> Chloral. Trichloroethene + NADPH + Oxygen + H+ <=> Chloral + NADP+ + H2O (R07099, EC 1.14.14.1, 1.14.14.-). Catalysed by cytochrome P450 family 1 subfamily A1: Cyp1a1; cytochrome P450 family 1 subfamily A2: Cyp1a2; cytochrome P450 family 2 subfamily E1: Cyp2e1.
* Chloral hydrate => Trichloroacetate. Chloral hydrate + NAD+ <=> Trichloroacetate + NADH + H+ (R07104, EC 1.2.1.5). Catalysed by aldehyde dehydrogenase (NAD(P)+): Aldh3a1 (11670), Aldh3b2 (621603), Aldh3b1 (67689), Aldh3b3 (73458).
* Chloral hydrate => Trichloroethanol. Chloral hydrate + NADH + H+ <=> Trichloroethanol + NAD+ + H2O (R07105, EC 1.1.1.1). Catalysed by S-(hydroxymethyl)glutathione dehydrogenase / alcohol dehydrogenase: Adh5 (11532); alcohol dehydrogenase 1/7: Adh1 (11522), Adh7 (11529); alcohol dehydrogenase 4: Adh4 (26876).
* Trichloroethanol <=> Trichloroethanol glucuronide. Trichloroethanol + UDP-glucuronate <=> Trichloroethanol glucuronide + UDP (R07106, EC 2.4.1.17). Catalysed by glucuronosyltransferase: Ugt2b38 (100559), Ugt2b34 (100727), Ugt2b37 (112417), Ugt1a2 (22236), Ugt2b5 (22238), Ugt2b36 (231396), Ugt2b35 (243085), Ugt1a10 (394430), Ugt1a7c (394432), Ugt1a5 (394433), Ugt1a9 (394434), Ugt1a6b (394435), Ugt1a1 (394436), Ugt2a2 (552899), Ugt1a8 (613123), Ugt2b1 (71773), Ugt2a3 (72094), Ugt2a1 (94215), Ugt1a6a (94284).
* Trichloroethanol => Trichloroacetate. Trichloroethanol + 2 NADPH + 2 Oxygen + 2 H+ <=> Trichloroacetate + 2 NADP+ + 3 H2O (R07107, EC 1.14.14.-). Catalysed by cytochrome P450 family 2 subfamily E1: Cyp2e1.
* Trichloroethene => S-(1,2-Dichlorovinyl)glutathione. Trichloroethene + Glutathione <=> S-(1,2-Dichlorovinyl)glutathione + Hydrochloric acid (R07100, EC 2.5.1.18). Catalysed by glutathione S-transferase: Gsta13, Gsta5, Gstt3, Gsta1, Gsta2, Gsta3, Gsta4, Gstm1, Gstm2, Gstm3, Gstm4, Gstm5, Gstm6, Gstt1, Gstt2, Gsto1, Mgst2, Mgst1, Mgst3, Gsto2, Gstm7, Gstt4; prostaglandin-H2 D-isomerase / glutathione transferase: Hpgds; glutathione S-transferase kappa 1: Gstk1; glutathione S-transferase P: Gstp-ps, Gstp2, Gstp1, Gstp3.
* 1,2-Dibromoethane => 2-Bromoacetaldehyde. 1,2-Dibromoethane + NADPH + Oxygen + H+ <=> 2-Bromoacetaldehyde + NADP+ + H2O + Hydrobromic acid (R07112, EC 1.14.14.-). Catalysed by cytochrome P450 family 2 subfamily E1: Cyp2e1.
* 2-Bromoacetaldehyde => S-(Formylmethyl)glutathione. 2-Bromoacetaldehyde + Glutathione <=> S-(Formylmethyl)glutathione + Hydrobromic acid (R07116, EC 2.5.1.18). Catalysed by glutathione S-transferase: Gsta13, Gsta5, Gstt3, Gsta1, Gsta2, Gsta3, Gsta4, Gstm1, Gstm2, Gstm3, Gstm4, Gstm5, Gstm6, Gstt1, Gstt2, Gsto1, Mgst2, Mgst1, Mgst3, Gsto2, Gstm7, Gstt4; prostaglandin-H2 D-isomerase / glutathione transferase: Hpgds; glutathione S-transferase kappa 1: Gstk1; glutathione S-transferase P: Gstp-ps, Gstp2, Gstp1, Gstp3.
* 1,2-Dibromoethane => Glutathione episulfonium ion. 1,2-Dibromoethane + Glutathione + H+ <=> Glutathione episulfonium ion + 2 Hydrobromic acid (R07113, EC 2.5.1.18). Catalysed by glutathione S-transferase: Gsta13, Gsta5, Gstt3, Gsta1, Gsta2, Gsta3, Gsta4, Gstm1, Gstm2, Gstm3, Gstm4, Gstm5, Gstm6, Gstt1, Gstt2, Gsto1, Mgst2, Mgst1, Mgst3, Gsto2, Gstm7, Gstt4; prostaglandin-H2 D-isomerase / glutathione transferase: Hpgds; glutathione S-transferase kappa 1: Gstk1; glutathione S-transferase P: Gstp-ps, Gstp2, Gstp1, Gstp3.
* Aflatoxin B1 => Aflatoxin M1. Aflatoxin B1 + Oxygen + NADPH + H+ <=> Aflatoxin M1 + H2O + NADP+ (R09405, EC 1.14.14.1). Catalysed by cytochrome P450 family 1 subfamily A2: Cyp1a2.
* Aflatoxin B1 => Aflatoxin B1-endo-8,9-epoxide. Aflatoxin B1 + Oxygen + NADPH + H+ <=> Aflatoxin B1-endo-8,9-epoxide + H2O + NADP+ (R09407, EC 1.14.14.1). Catalysed by cytochrome P450 family 1 subfamily A2: Cyp1a2.
* Aflatoxin B1 => Aflatoxin B1-exo-8,9-epoxide. Aflatoxin B1 + Oxygen + NADPH + H+ <=> Aflatoxin B1-exo-8,9-epoxide + H2O + NADP+ (R09408, EC 1.14.14.1). Catalysed by cytochrome P450 family 1 subfamily A2: Cyp1a2.
* Aflatoxin B1-exo-8,9-epoxide => Aflatoxin B1exo-8,9-epoxide-GSH. Aflatoxin B1-exo-8,9-epoxide + Glutathione <=> Aflatoxin B1exo-8,9-epoxide-GSH (R09409, EC 2.5.1.18). Catalysed by glutathione S-transferase: Gsta13, Gsta5, Gstt3, Gsta1, Gsta2, Gsta3, Gsta4, Gstm1, Gstm2, Gstm3, Gstm4, Gstm5, Gstm6, Gstt1, Gstt2, Gsto1, Mgst2, Mgst1, Mgst3, Gsto2, Gstm7, Gstt4; prostaglandin-H2 D-isomerase / glutathione transferase: Hpgds; glutathione S-transferase kappa 1: Gstk1; glutathione S-transferase P: Gstp-ps, Gstp2, Gstp1, Gstp3.
* Aflatoxin B1-exo-8,9-epoxide => Aflatoxin B1 diol. Aflatoxin B1-exo-8,9-epoxide + H2O <=> Aflatoxin B1 diol (R09410, EC 3.3.2.9). Catalysed by microsomal epoxide hydrolase: Ephx1.
* Aflatoxin B1 dialdehyde <=> 1,2,3,4-Tetrahydro-alpha,7-dihydroxy-beta-(hydroxymethyl)-9-methoxy-3,4-dioxocyclopenta[c][1]benzopyran-6-propanal (R09412). Catalysed by aflatoxin B1 aldehyde reductase: Akr7a5 (110198).
* 1,2,3,4-Tetrahydro-alpha,7-dihydroxy-beta-(hydroxymethyl)-9-methoxy-3,4-dioxocyclopenta[c][1]benzopyran-6-propanal <=> 6-[2,3-Dihydroxy-1-(hydroxymethyl)propyl]-1,2-dihydro-7-hydroxy-9-methoxy-cyclopenta[c][1]benzopyran-3,4-dione (R09414). Catalysed by aflatoxin B1 aldehyde reductase: Akr7a5.
* Aflatoxin B1 dialdehyde <=> alpha-(1,2-Dihydroxyethyl)-1,2,3,4-tetrahydro-7-hydroxy-9-methoxy-3,4-dioxocyclopenta[c][1]benzopyran-6-acetaldehyde (R09413). Catalysed by aflatoxin B1 aldehyde reductase: Akr7a5.
* alpha-(1,2-Dihydroxyethyl)-1,2,3,4-tetrahydro-7-hydroxy-9-methoxy-3,4-dioxocyclopenta[c][1]benzopyran-6-acetaldehyde <=> 6-[2,3-Dihydroxy-1-(hydroxymethyl)propyl]-1,2-dihydro-7-hydroxy-9-methoxy-cyclopenta[c][1]benzopyran-3,4-dione (R09415). Catalysed by aflatoxin B1 aldehyde reductase: Akr7a5.
* 7,12-Dimethylbenz[a]anthracene => 1a,11b-Dihydro-4,9-dimethylbenz[a]anthra[3,4-b]oxirene. 7,12-Dimethylbenz[a]anthracene + Oxygen + NADPH + H+ <=> 1a,11b-Dihydro-4,9-dimethylbenz[a]anthra[3,4-b]oxirene + H2O + NADP+ (R09416, EC 1.14.14.1). Catalysed by cytochrome P450 family 1 subfamily B1: Cyp1b1.
* 1a,11b-Dihydro-4,9-dimethylbenz[a]anthra[3,4-b]oxirene => trans-3,4-Dihydro-3,4-dihydroxy-7,12-dimethylbenz[a]anthracene. 1a,11b-Dihydro-4,9-dimethylbenz[a]anthra[3,4-b]oxirene + H2O <=> trans-3,4-Dihydro-3,4-dihydroxy-7,12-dimethylbenz[a]anthracene (R09417, EC 3.3.2.9). Catalysed by microsomal epoxide hydrolase: Ephx1.
* trans-3,4-Dihydro-3,4-dihydroxy-7,12-dimethylbenz[a]anthracene => (1aalpha,2beta,3alpha,11calpha)-1a,2,3,11c-Tetrahydro-6,11-dimethylbenzo[6,7]phenanthro[3,4-b]oxirene-2,3-diol. trans-3,4-Dihydro-3,4-dihydroxy-7,12-dimethylbenz[a]anthracene + Oxygen + NADPH + H+ <=> (1aalpha,2beta,3alpha,11calpha)-1a,2,3,11c-Tetrahydro-6,11-dimethylbenzo[6,7]phenanthro[3,4-b]oxirene-2,3-diol + H2O + NADP+ (R09418, EC 1.14.14.1). Catalysed by cytochrome P450 family 1 subfamily A1: Cyp1a1; cytochrome P450 family 1 subfamily B1: Cyp1b1.
* 4-(N-Nitrosomethylamino)-1-(3-pyridyl)-1-butanone => 4-(Methylnitrosamino)-1-(3-pyridyl)-1-butanol. 4-(N-Nitrosomethylamino)-1-(3-pyridyl)-1-butanone + NADPH + H+ <=> 4-(Methylnitrosamino)-1-(3-pyridyl)-1-butanol + NADP+ (R09420, EC 1.1.1.146, 1.1.1.184, 1.3.1.20). Catalysed by carbonyl reductase 1: Cbr1 (12408); carbonyl reductase 2: Cbr2 (12409); carbonyl reductase 3: Cbr3 (109857); 20alpha/3alpha-hydroxysteroid dehydrogenase / dihydrodiol dehydrogenase: Akr1c21; corticosteroid 11-beta-dehydrogenase isozyme 1: Hsd11b1 (15483).
* Links 4-(Methylnitrosamino)-1-(3-pyridyl)-1-butanol and 4-(Methylnitrosamino)-1-(3-pyridyl)-1-butanol glucuronide. 4-(Methylnitrosamino)-1-(3-pyridyl)-1-butanol + UDP-glucuronate <=> 4-(Methylnitrosamino)-1-(3-pyridyl)-1-butanol glucuronide + UDP (R09426, EC 2.4.1.17). Catalysed by glucuronosyltransferase: Ugt2b38, Ugt2b34, Ugt2b37, Ugt1a2, Ugt2b5, Ugt2b36, Ugt2b35, Ugt1a10, Ugt1a7c, Ugt1a5, Ugt1a9, Ugt1a6b, Ugt1a1, Ugt2a2, Ugt1a8, Ugt2b1, Ugt2a3, Ugt2a1, Ugt1a6a.
* Links 4-(Methylnitrosamino)-1-(3-pyridyl)-1-butanol and NNAL-N-glucuronide. 4-(Methylnitrosamino)-1-(3-pyridyl)-1-butanol + UDP-glucuronate <=> NNAL-N-glucuronide + UDP (R09427, EC 2.4.1.17). Catalysed by glucuronosyltransferase: Ugt2b38, Ugt2b34, Ugt2b37, Ugt1a2, Ugt2b5, Ugt2b36, Ugt2b35, Ugt1a10, Ugt1a7c, Ugt1a5, Ugt1a9, Ugt1a6b, Ugt1a1, Ugt2a2, Ugt1a8, Ugt2b1, Ugt2a3, Ugt2a1, Ugt1a6a.
* 4-(N-Nitrosomethylamino)-1-(3-pyridyl)-1-butanone => 4-[(Hydroxymethyl)nitrosoamino]-1-(3-pyridinyl)-1-butanone. 4-(N-Nitrosomethylamino)-1-(3-pyridyl)-1-butanone + Oxygen + NADPH + H+ <=> 4-[(Hydroxymethyl)nitrosoamino]-1-(3-pyridinyl)-1-butanone + H2O + NADP+ (R09421, EC 1.14.14.-). Catalysed by cytochrome P450 family 2 subfamily E1: Cyp2e1.
* 4-(N-Nitrosomethylamino)-1-(3-pyridyl)-1-butanone => 4-Hydroxy-4-(methylnitrosoamino)-1-(3-pyridinyl)-1-butanone. 4-(N-Nitrosomethylamino)-1-(3-pyridyl)-1-butanone + Oxygen + NADPH + H+ <=> 4-Hydroxy-4-(methylnitrosoamino)-1-(3-pyridinyl)-1-butanone + H2O + NADP+ (R09423, EC 1.14.14.1). Catalysed by cytochrome P450 family 1 subfamily A1: Cyp1a1.
* 7-Hydroxymethyl-12-methylbenz[a]anthracene => 7-Hydroxymethyl-12-methylbenz[a]anthracene sulfate. 7-Hydroxymethyl-12-methylbenz[a]anthracene + 3'-Phosphoadenylyl sulfate <=> 7-Hydroxymethyl-12-methylbenz[a]anthracene sulfate + Adenosine 3',5'-bisphosphate (R09444, EC 2.8.2.14). Catalysed by bile-salt sulfotransferase: Sult2a1 (20859), Sult2a4 (434121), Sult2a5 (434264), Sult2a3 (629203), Sult2a6 (629219), Sult2a7 (638251), Sult2a8 (76971).
* 7,12-Dimethylbenz[a]anthracene => 7,12-Dimethylbenz[a]anthracene 5,6-oxide. 7,12-Dimethylbenz[a]anthracene + Oxygen + NADPH + H+ <=> 7,12-Dimethylbenz[a]anthracene 5,6-oxide + H2O + NADP+ (R09442, EC 1.14.14.1). Catalysed by cytochrome P450 family 1 subfamily A1: Cyp1a1; cytochrome P450 family 1 subfamily B1: Cyp1b1.
* 7,12-Dimethylbenz[a]anthracene 5,6-oxide => trans-5,6-Dihydro-5,6-dihydroxy-7,12-dimethylbenz[a]anthracene. 7,12-Dimethylbenz[a]anthracene 5,6-oxide + H2O <=> trans-5,6-Dihydro-5,6-dihydroxy-7,12-dimethylbenz[a]anthracene (R09443, EC 3.3.2.9). Catalysed by microsomal epoxide hydrolase: Ephx1.

[Compounds on the reference map, across all species]
Nicotine; Naphthalene; 1,4-Naphthoquinone; Naphthalene-1,2-diol; 1,2-Dihydronaphthalene-1,2-diol; Chloroacetic acid; Trichloroethene; Aflatoxin B1; Chloral hydrate; Trichloroethanol; Benzo[a]pyrene; Bromobenzene; 1,2-Dibromoethane; TCE epoxide; Dichloroacetate; Trichloroacetate; Aflatoxin B1exo-8,9-epoxide-GSH; 2-Naphthol; 1-Naphthol; 1,1-Dichloroethylene; 1-Nitronaphthalene; 4-Bromophenol; 9-Hydroxybenzo[a]pyrene; 1,2-Naphthoquinone; 1,2-Dihydroxy-3,4-epoxy-1,2,3,4-tetrahydronaphthalene; 1,4-Dihydroxynaphthalene; (1R,2S)-Naphthalene 1,2-oxide; (1S,2R)-Naphthalene 1,2-oxide; 1-Nitrosonaphthalene; N-Hydroxy-1-aminonaphthalene; 1-Naphthylamine; (1R)-Hydroxy-(2R)-glutathionyl-1,2-dihydronaphthalene; (1S)-Hydroxy-(2S)-glutathionyl-1,2-dihydronaphthalene; (1R)-Glutathionyl-(2R)-hydroxy-1,2-dihydronaphthalene; (1R)-Hydroxy-(2R)-N-acetyl-L-cysteinyl-1,2-dihydronaphthalene; (1R)-N-Acetyl-L-cysteinyl-(2R)-hydroxy-1,2-dihydronaphthalene; (1S)-Hydroxy-(2S)-N-acetyl-L-cysteinyl-1,2-dihydronaphthalene; (1R,2R)-3-[(1,2-Dihydro-2-hydroxy-1-naphthalenyl)thio]-2-oxopropanoic acid; 1-Nitronaphthalene-5,6-oxide; 1-Nitro-5,6-dihydroxy-dihydronaphthalene; 1-Nitronaphthalene-7,8-oxide; 1-Nitro-7-hydroxy-8-glutathionyl-7,8-dihydronaphthalene; 1-Nitro-7-glutathionyl-8-hydroxy-7,8-dihydronaphthalene; 1-Nitro-5-hydroxy-6-glutathionyl-5,6-dihydronaphthalene; 1-Nitro-5-glutathionyl-6-hydroxy-5,6-dihydronaphthalene; Bromobenzene-3,4-oxide; Bromobenzene-2,3-oxide; 2-Bromophenol; Bromobenzene-2,3-dihydrodiol; 4-Bromocatechol; Bromobenzene-3,4-dihydrodiol; 4-Bromophenol-2,3-epoxide; 4-Bromo-3,5-cyclohexadiene-1,2-dione; 3,4-Dihydro-3-hydroxy-4-S-glutathionyl bromobenzene; 2,3-Dihydro-2-S-glutathionyl-3-hydroxy bromobenzene; Benzo[a]pyrene-9,10-oxide; Benzo[a]pyrene-7,8-oxide; Benzo[a]pyrene-4,5-oxide; Benzo[a]pyrene-7,8-dihydrodiol; Benzo[a]pyrene-7,8-dihydrodiol-9,10-oxide; 9-Hydroxybenzo[a]pyrene-4,5-oxide; 4,5-Dihydro-4-hydroxy-5-S-glutathionyl-benzo[a]pyrene; 7,8-Dihydro-7-hydroxy-8-S-glutathionyl-benzo[a]pyrene; 1,1-Dichloroethylene epoxide; 2,2-Dichloroacetaldehyde; Chloroacetyl chloride; 2,2-Dichloro-1,1-ethanediol; S-(2,2-Dichloro-1-hydroxy)ethyl glutathione; 2-S-Glutathionyl acetate; 2-(S-Glutathionyl)acetyl glutathione; S-(2-Chloroacetyl)glutathione; 2-(S-Glutathionyl)acetyl chloride; Chloral; Dichloroacetyl chloride; S-(1,2-Dichlorovinyl)glutathione; Trichloroethanol glucuronide; 2-Bromoacetaldehyde; S-(Formylmethyl)glutathione; Thiodiacetic acid; Thiodiacetic acid sulfoxide; Glutathione episulfonium ion; S-(2-Hydroxyethyl)glutathione; S-(2-Hydroxyethyl)-N-acetyl-L-cysteine; S-[2-(N7-Guanyl)ethyl]-N-acetyl-L-cysteine; 4-(N-Nitrosomethylamino)-1-(3-pyridyl)-1-butanone; Aflatoxin M1; 7,12-Dimethylbenz[a]anthracene; 1a,11b-Dihydro-4,9-dimethylbenz[a]anthra[3,4-b]oxirene; trans-3,4-Dihydro-3,4-dihydroxy-7,12-dimethylbenz[a]anthracene; (1aalpha,2beta,3alpha,11calpha)-1a,2,3,11c-Tetrahydro-6,11-dimethylbenzo[6,7]phenanthro[3,4-b]oxirene-2,3-diol; 7-Hydroxymethyl-12-methylbenz[a]anthracene; 7-Hydroxymethyl-12-methylbenz[a]anthracene sulfate; 4-[(Hydroxymethyl)nitrosoamino]-1-(3-pyridinyl)-1-butanone; 4-(Nitrosoamino)-1-(3-pyridinyl)-1-butanone; 4-Hydroxy-1-(3-pyridinyl)-1-butanone; 4-Hydroxy-4-(methylnitrosoamino)-1-(3-pyridinyl)-1-butanone; 4-Oxo-1-(3-pyridyl)-1-butanone; N-Nitrosomethanamine; 3-Succinoylpyridine; 4-(Methylnitrosamino)-1-(3-pyridyl)-1-butanol; 1-(Methylnitrosoamino)-4-(3-pyridinyl)-1,4-butanediol; 5-(3-Pyridyl)-2-hydroxytetrahydrofuran; gamma-Hydroxy-3-pyridinebutanoate; alpha-[3-[(Hydroxymethyl)nitrosoamino]propyl]-3-pyridinemethanol; alpha-[3-(Nitrosoamino)propyl]-3-pyridinemethanol; 1-(3-Pyridinyl)-1,4-butanediol; Aflatoxin Q1; Aflatoxin B1-exo-8,9-epoxide; Aflatoxin B1 diol; Aflatoxin B1 dialdehyde; 6-[2,3-Dihydroxy-1-(hydroxymethyl)propyl]-1,2-dihydro-7-hydroxy-9-methoxy-cyclopenta[c][1]benzopyran-3,4-dione; 1,2,3,4-Tetrahydro-alpha,7-dihydroxy-beta-(hydroxymethyl)-9-methoxy-3,4-dioxocyclopenta[c][1]benzopyran-6-propanal; alpha-(1,2-Dihydroxyethyl)-1,2,3,4-tetrahydro-7-hydroxy-9-methoxy-3,4-dioxocyclopenta[c][1]benzopyran-6-acetaldehyde; Aflatoxin-M1-8,9-epoxide; Aflatoxin B1-endo-8,9-epoxide; 4-(Methylnitrosamino)-1-(1-oxido-3-pyridinyl)-1-butanone; 4-(Methylnitrosamino)-1-(3-pyridyl-N-oxide)-1-butanol; 7,12-Dimethylbenz[a]anthracene 5,6-oxide; 4-(Methylnitrosamino)-1-(3-pyridyl)-1-butanol glucuronide; NNAL-N-glucuronide; trans-5,6-Dihydro-5,6-dihydroxy-7,12-dimethylbenz[a]anthracene

The pathway described above: Metabolism of xenobiotics by cytochrome P450 - Mus musculus (house mouse)
KEGG pathway mmu00980
Class: Metabolism > Xenobiotics biodegradation and metabolism

[References]
* Buckpitt A et al. Naphthalene-induced respiratory tract toxicity: metabolic mechanisms of toxicity. Drug Metab Rev 34:791-820 (2002) doi:10.1081/DMR-120015694
* Bolton JL et al. Role of quinones in toxicology. Chem Res Toxicol 13:135-60 (2000) doi:10.1021/tx9902082
* Halladay JS et al. Metabolism and disposition of [(14)C]1-nitronaphthalene in male Sprague-Dawley rats. Drug Metab Dispos 27:1456-65 (1999)
* Watt KC et al. Glutathione conjugation of electrophilic metabolites of 1-nitronaphthalene in rat tracheobronchial airways and liver: identification by mass spectrometry and proton nuclear magnetic resonance spectroscopy. Chem Res Toxicol 12:831-9 (1999) doi:10.1021/tx990023v
* Simmonds AC et al. Bioactivation of 1,1-dichloroethylene to its epoxide by CYP2E1 and CYP2F enzymes. Drug Metab Dispos 32:1032-9 (2004)
* Forkert PG et al. Pulmonary bioactivation of trichloroethylene to chloral hydrate: relative contributions of CYP2E1, CYP2F, and CYP2B1. Drug Metab Dispos 33:1429-37 (2005) doi:10.1124/dmd.105.005074
* Wormhoudt LW et al. Urinary thiodiacetic acid. A selective biomarker for the cytochrome P450-catalyzed oxidation of 1,2-dibromoethane in the rat. Drug Metab Dispos 25:508-15 (1997) PMID:9107551
* Brodie BB et al. Possible mechanism of liver necrosis caused by aromatic organic compounds. Proc Natl Acad Sci U S A 68:160-4 (1971) PMID:4395686
* Lodovici M et al. Benzo(a)pyrene diolepoxide (BPDE)-DNA adduct levels in leukocytes of smokers in relation to polymorphism of CYP1A1, GSTM1, GSTP1, GSTT1, and mEH. Cancer Epidemiol Biomarkers Prev 13:1342-8 (2004)
* Omura T et al. [Molecular Biology of P450] (In Japanese) Kodansya (2003)
